Organism: Glycine max
Source: MapMan bin assignment (MapMan store resource 533)

Genes assigned to this bin (16):
- glyma.03g143000
- glyma.03g262700
- LOC100499627 (LRR receptor-like kinase)
- LOC100780323 (protein STRUBBELIG-RECEPTOR FAMILY 6)
- LOC100781455 (protein STRUBBELIG-RECEPTOR FAMILY 8)
- LOC100785529 (protein STRUBBELIG-RECEPTOR FAMILY 5)
- LOC100793182 (protein STRUBBELIG-RECEPTOR FAMILY 2)
- LOC100793423 (protein STRUBBELIG-RECEPTOR FAMILY 3)
- LOC100794130 (protein STRUBBELIG-RECEPTOR FAMILY 3)
- LOC100802955 (protein STRUBBELIG-RECEPTOR FAMILY 3)
- LOC100803711 (protein STRUBBELIG-RECEPTOR FAMILY 8)
- LOC100804771 (protein STRUBBELIG-RECEPTOR FAMILY 3)
- LOC100807707 (protein STRUBBELIG-RECEPTOR FAMILY 6)
- LOC100811490 (protein STRUBBELIG-RECEPTOR FAMILY 3)
- LOC100816202 (protein STRUBBELIG-RECEPTOR FAMILY 2)
- LRPK (serine/threonine-protein kinase LRPK)

MapMan bin: Protein modification > phosphorylation > TKL protein kinase superfamily > protein kinase (LRR-V)
Identifier: 18.4.1.5
Parent bin: Protein modification > phosphorylation > TKL protein kinase superfamily
